Protein translocation > endoplasmic reticulum > GET post-translational insertion system > receptor component GET2
Physcomitrium patens, MapMan bin assignment (MapMan store resource 542)

Identifier: 23.3.2.1
Parent bin: Protein translocation > endoplasmic reticulum > GET post-translational insertion system

Genes assigned to this bin (1):
- pp3c2_32720v3.1
